Urate degradation in Takifugu flavidus

Class: Purine metabolism. Proteins placed by automatic annotation (unreviewed entries).

Sub-pathway: (S)-allantoin from urate
Step 1 of 3: factor independent urate hydroxylase (EC 1.7.3.3). Genes: D4764_07G0007530 (A0A5C6MRW7)
  urate + O2 + H2O = 5-hydroxyisourate + H2O2 [RHEA:21368]
Step 3 of 3: 2-oxo-4-hydroxy-4-carboxy-5-ureidoimidazoline decarboxylase (EC 4.1.1.97). Genes: D4764_17G0004700 (A0A5C6NYZ3)
  5-hydroxy-2-oxo-4-ureido-2,5-dihydro-1H-imidazole-5-carboxylate + H(+) = (S)-allantoin + CO2 [RHEA:26301]
